EMBL GEMs Corynebacterium spheniscorum J11 PG 39: Polyprenyl Metabolism
Organism: Corynebacterium spheniscorum J11 PG 39
4 reactions and 1 gene.
The model file names no subsystems; reactions are grouped by the subsystem or pathway that their identifiers have in BiGG, VMH, KEGG or MetaCyc, so a group may be only a fragment of its pathway.

1. DCPDPS
   Farnesyl diphosphate + 7 Isopentenyl diphosphate → 7 Diphosphate + (E,E,E,E,E,E,E,Z,Z) Decaprenyl diphosphate  (cytosol)

2. UDPDPS2
   Isopentenyl diphosphate + (E,E,E,E,E,E,E,Z,Z) Decaprenyl diphosphate → Diphosphate + Undecaprenyl diphosphate  (cytosol)
   Genes: WP_092284250.1

3. Decaprenyl synthase (DPPS), EC 2.5.1.91
   Farnesyl diphosphate + 7 Isopentenyl diphosphate → 7 Diphosphate + All trans Decaprenyl diphosphate  (cytosol)

4. Undecaprenyl-diphosphate synthase (UDPDPS)
   Isopentenyl diphosphate + All trans Decaprenyl diphosphate → Diphosphate + Undecaprenyl diphosphate  (cytosol)
   Genes: WP_092284250.1